One subsystem of Gut microbiome atlas model msp_0874, a genome-scale metabolic model of unclassified Oscillibacter (metagenomic species pangenome msp_0874): 10 reactions.
The model file names no subsystems; reactions are grouped by the subsystem or pathway that their identifiers have in BiGG, VMH, KEGG or MetaCyc, so a group may be only a fragment of its pathway.

reaction | equation | compartment | EC | gene rule | PMID
(S)-Lactate:ferricytochrome-c 2-oxidoreductase | 2 Cytochrome c3+ + L-Lactate -> Pyruvate + 2 H+ + 2 Cytochrome c2+ | cytosol | 1.1.2.3 | - | -
Acetyl-CoA:formate C-acetyltransferase | CoA + Pyruvate -> Acetyl-CoA + Formate | cytosol | 2.3.1.54 | - | -
(S)-Malate:NADP+ oxidoreductase(oxaloacetate-decarboxylating) | NAD + L-Malate <-> NADH + CO2 + Pyruvate | cytosol | 1.1.1.38, 1.1.1.39, 1.1.1.40, 4.1.1.3 | - | -
(S)-Malate:NADP+ oxidoreductase(oxaloacetate-decarboxylating) | NADP + L-Malate <-> NADPH + CO2 + Pyruvate | cytosol | 1.1.1.38, 1.1.1.39, 1.1.1.40, 4.1.1.3 | - | -
(R)-Lactate:NAD+ oxidoreductase | NADH + Pyruvate + H+ -> NAD + D-Lactate | cytosol | 1.1.1.28 | - | -
ATP:pyruvate,orthophosphate phosphotransferase | PPi + AMP + Phosphoenolpyruvate -> ATP + Phosphate + Pyruvate + H+ | cytosol | 2.7.9.1 | - | -
Oxaloacetate carboxy-lyase | Oxaloacetate + H+ -> CO2 + Pyruvate | cytosol | 4.1.1.3 | - | -
S-(2-Hydroxyacyl)glutathione hydrolase | H2O + (R)-S-Lactoylglutathione -> GSH + H+ + D-Lactate | cytosol | 3.1.2.6 | - | -
NTP:pyruvate O2-phosphotransferase | Phosphoenolpyruvate + NDP -> Pyruvate + NTP | cytosol | 2.7.1.40 | - | -
(R)-Lactaldehyde:NAD+ oxidoreductase | NADH + H+ + 2-Oxopropanal -> NAD + D-Lactaldehyde | cytosol | 1.1.1.78, 1.1.1.79, 1.1.1.21 | - | -

Subsystem: Pyruvate metabolism